Lipoic acid metabolism in Macaca fascicularis
Subsystem of 9541 (GEMsforTrophicLevels), a genome-scale metabolic model of Macaca fascicularis. It holds 8 reactions and 4 genes.

1. Dihydrolipoyl Dehydrogenase, EC 1.8.1.4
   H+ + lipoic acid + NADH ⇌ dihydrolipoate + NAD+  (cytosol)
   Genes: DLD

2. HMR_6398, EC 2.7.7.63
   ATP + H+ + lipoic acid → lipoyl-AMP + PPi  (cytosol)
   Genes: LIPT1
   Evidence: PMID 10103005

3. HMR_6399, EC 2.7.7.63
   apoA1 + lipoyl-AMP → [protein]-N6-(lipoyl)lysine + AMP + H+  (cytosol)
   Genes: LIPT1

4. HMR_6404, EC 1.8.1.4
   [protein]-N6-(lipoyl)lysine + H+ + NADH ⇌ [protein]-N6-(dihydrolipoyl)lysine + NAD+  (cytosol)
   Genes: DLD

5. HMR_6400, EC 2.8.1.8, 2.3.1.181
   5 H+ + 7 NADPH + octanoyl-[ACP] + 2 PAPS + 2 SAM → 2 5-deoxyadenosine + 6 H2O + lipoyl-[ACP] + 2 methionine + 7 NADP+ + 2 PAP  (cytosol)
   Genes: LIPT2 or LIAS

6. HMR_6401, EC 2.3.1.181
   apoA1 + lipoyl-[ACP] → [ACP] + [protein]-N6-(lipoyl)lysine  (cytosol)
   Genes: LIPT2

7. HMR_6402, EC 2.3.1.181
   apoA1 + octanoyl-[ACP] → [ACP] + [protein]-N6-(octanoyl)lysine  (cytosol)
   Genes: LIPT2

8. HMR_6403, EC 2.8.1.8
   [protein]-N6-(octanoyl)lysine + 5 H+ + 7 NADPH + 2 PAPS + 2 SAM → [protein]-N6-(lipoyl)lysine + 2 5-deoxyadenosine + 6 H2O + 2 methionine + 7 NADP+ + 2 PAP  (cytosol)
   Genes: LIAS

Genes: DLD, LIPT1, LIPT2, LIAS